L-methionine biosynthesis via salvage pathway in Streptococcus ferus

Class: Amino-acid biosynthesis. Proteins placed by automatic annotation (unreviewed entries).

Sub-pathway: S-methyl-5-thio-alpha-D-ribose 1-phosphate from S-methyl-5'-thioadenosine (hydrolase route)
Step 1 of 2: adenosylhomocysteine nucleosidase (EC 3.2.2.9). Genes: mtnN (NCTC12278_01436, A0A2X3W5M3)
  5'-deoxyadenosine + H2O = 5-deoxy-D-ribose + adenine [RHEA:29859]
